S-adenosyl-L-methionine biosynthesis in Actinomycetospora succinea

Class: Amino-acid biosynthesis. Proteins placed by automatic annotation (unreviewed entries).

Sub-pathway: S-adenosyl-L-methionine from L-methionine
Step 1 of 1: methionine adenosyltransferase (EC 2.5.1.6). Genes: metK (EV188_11745, A0A4R6UH74)
  L-methionine + ATP + H2O = S-adenosyl-L-methionine + phosphate + diphosphate [RHEA:21080]
